Selenocysteinyl-tRNA(Sec) biosynthesis in Micromonospora carbonacea

Class: Aminoacyl-tRNA biosynthesis. Proteins placed by automatic annotation (unreviewed entries).

Sub-pathway: selenocysteinyl-tRNA(Sec) from L-seryl-tRNA(Sec) (bacterial route)
Step 1 of 1: L-seryl-tRNA(Sec) selenium transferase (EC 2.9.1.1). Genes: selA (GA0070563_110134, A0A1C4ZXL4)
  L-seryl-tRNA(Sec) + selenophosphate + H(+) = L-selenocysteinyl-tRNA(Sec) + phosphate [RHEA:22728]
